Photosynthesis > photophosphorylation > Cytb6/f to PS-I electron carriers > plastocyanin copper-protein (PetE)
Gossypium hirsutum, MapMan bin assignment (PLAZA 5.0)

Identifier: 1.1.3.1
Parent bin: Photosynthesis > photophosphorylation > Cytb6/f to PS-I electron carriers

Genes assigned to this bin (2):
- Gohir.A05G182400
- Gohir.D05G185400
